Organism: Tarenaya hassleriana
Source: MapMan bin assignment (PLAZA 5.0)

Genes assigned to this bin (27):
THA.LOC104799191, THA.LOC104800413, THA.LOC104800599, THA.LOC104802475, THA.LOC104802699, THA.LOC104803805, THA.LOC104804549, THA.LOC104804819, THA.LOC104807292, THA.LOC104807450, THA.LOC104813261, THA.LOC104815745, THA.LOC104816915, THA.LOC104817212, THA.LOC104818898, THA.LOC104819188, THA.LOC104819206, THA.LOC104819784, THA.LOC104820276, THA.LOC104821289, THA.LOC104821315, THA.LOC104821620, THA.LOC104821734, THA.LOC104821790, THA.LOC104824228,
THA.LOC104825230, THA.LOC104826370

MapMan bin: RNA biosynthesis > transcriptional regulation > C2C2 transcription factor superfamily > GATA trancription factor families > transcription factor (A/B-GATA)
Identifier: 15.5.1.3.1
Parent bin: RNA biosynthesis > transcriptional regulation > C2C2 transcription factor superfamily > GATA trancription factor families
